NADH dehydrogenase in Chitinimonas arctica R3-44

Genome GCF_007431345.1 (Betaproteobacteria); 14 of 15 orthologous groups present.

- NuoB, NADH:ubiquinone oxidoreductase 20 kD subunit (chain B) or related Fe-S oxidoreductase (COG0377; EC 7.1.1.2): FNU76_RS15535 (WP_144279042.1, 164 aa)
- NuoD, NADH:ubiquinone oxidoreductase 49 kD subunit (chain D) (COG0649; EC 7.1.1.2): FNU76_RS15545 (WP_144279044.1, 417 aa)
- NuoK, NADH:ubiquinone oxidoreductase subunit 11 or 4L (chain K) (COG0713; EC 7.1.1.2): FNU76_RS15580 (WP_144279051.1, 100 aa)
- NuoA, NADH:ubiquinone oxidoreductase subunit 3 (chain A) (COG0838; EC 7.1.1.2): FNU76_RS15530 (WP_144279041.1, 122 aa)
- NuoJ, NADH:ubiquinone oxidoreductase subunit 6 (chain J) (COG0839; EC 7.1.1.2): FNU76_RS15575 (WP_144279050.1, 216 aa)
- NuoC, NADH:ubiquinone oxidoreductase 27 kD subunit (chain C) (COG0852; EC 7.1.1.2): FNU76_RS15540 (WP_144279043.1, 197 aa)
- NuoH, NADH:ubiquinone oxidoreductase subunit 1 (chain H) (COG1005; EC 7.1.1.2): FNU76_RS15565 (WP_144279048.1, 352 aa)
- NuoN, NADH:ubiquinone oxidoreductase subunit 2 (chain N) (COG1007; EC 7.1.1.2): FNU76_RS15595 (WP_144279054.1, 484 aa)
- NuoM, NADH:ubiquinone oxidoreductase subunit 4 (chain M) (COG1008; EC 7.1.1.2): FNU76_RS15590 (WP_144279053.1, 498 aa)
- NuoL, Membrane H+-translocase/NADH:ubiquinone oxidoreductase subunit 5 (chain L)/Multisubunit Na+/H+ antiporter, MnhA subunit (COG1009; EC 7.1.1.2): FNU76_RS15585 (WP_144279052.1, 684 aa)
- NuoG, NADH dehydrogenase/NADH:ubiquinone oxidoreductase 75 kD subunit (chain G) (COG1034; EC 7.1.1.2): FNU76_RS15560 (WP_144279047.1, 776 aa)
- NuoI, Formate hydrogenlyase subunit 6/NADH:ubiquinone oxidoreductase 23 kD subunit (chain I) (COG1143; EC 7.1.1.2): FNU76_RS06535 (WP_144277431.1, 83 aa), FNU76_RS15570 (WP_144279049.1, 162 aa)
- NuoF, NADH:ubiquinone oxidoreductase, NADH-binding 51 kD subunit (chain F) (COG1894; EC 7.1.1.2): FNU76_RS15555 (WP_144279046.1, 429 aa)
- NuoE, NADH:ubiquinone oxidoreductase 24 kD subunit (chain E) (COG1905; EC 7.1.1.2): FNU76_RS15550 (WP_144279045.1, 157 aa), FNU76_RS21955 (WP_223879140.1, 81 aa)
Not found in this genome: NDUFA12 (COG3761)
